Pathway: Ascorbate and aldarate metabolism - Kwoniella shivajii
KEGG pathway ksh00053
Organism: Kwoniella shivajii (Eukaryotes > Fungi > Basidiomycetes > Tremellomycetes)
Genes are placed on KEGG's reference pathway by orthology. The organism may not use every step.
Class: Metabolism > Carbohydrate metabolism

Ascorbate biosynthesis, animals, glucose-1P => ascorbate (module M00129, partly present)
Step 1: D-Glucose 1-phosphate => UDP-glucose. UTP + D-Glucose 1-phosphate <=> Diphosphate + UDP-glucose (R00289, EC 2.7.7.9). Catalysed by UTP--glucose-1-phosphate uridylyltransferase: IL334_001050 (87953181).
Step 2: UDP-glucose => UDP-glucuronate. UDP-glucose + H2O + 2 NAD+ <=> UDP-glucuronate + 2 NADH + 2 H+ (R00286, EC 1.1.1.22). Catalysed by UDPglucose 6-dehydrogenase: IL334_006863 (87958993).
Step 3: UDP-glucuronate <=> beta-D-Glucuronoside. Reaction R01383. No gene is listed for this step.
Step 4: beta-D-Glucuronoside => D-Glucuronate. H2O + beta-D-Glucuronoside <=> D-Glucuronate + Alcohol (R01478, EC 3.2.1.31). Catalysed by beta-glucuronidase: IL334_002964 (87955095).
Step 5: D-Glucuronate <=> L-Gulonate. L-Gulonate + NADP+ <=> D-Glucuronate + NADPH + H+ (R01481, EC 1.1.1.2). Catalysed by alcohol dehydrogenase (NADP+): IL334_001780 (87953911), IL334_002826 (87954957), IL334_004937 (87957068), IL334_007563 (87959693), IL334_007565 (87959695).
Step 6: L-Gulonate <=> L-Gulono-1,4-lactone. L-Gulono-1,4-lactone + H2O <=> L-Gulonate (R02933, EC 3.1.1.17). Catalysed by gluconolactonase: IL334_000596 (87952727), IL334_001587 (87953718).
Step 7: L-Gulono-1,4-lactone => Ascorbate. L-Gulono-1,4-lactone + Oxygen <=> L-xylo-Hexulonolactone + Hydrogen peroxide (R03184, EC 1.1.3.8). Catalysed by L-gulonolactone oxidase: IL334_004964 (87957095). Then: Ascorbate <=> L-xylo-Hexulonolactone (R00647). Non-enzymatic. Alternatively: L-Gulono-1,4-lactone + Oxygen <=> Ascorbate + Hydrogen peroxide (R10053, EC 1.1.3.8). Catalysed by L-gulonolactone oxidase: IL334_004964.

Further reactions
  myo-Inositol => D-Glucuronate. myo-Inositol + Oxygen <=> D-Glucuronate + H2O (R01184, EC 1.13.99.1). Catalysed by inositol oxygenase: IL334_005134 (87957265), IL334_005838 (87957968).
  D-Glucuronolactone <=> D-Glucarate. D-Glucuronolactone + NAD+ + 2 H2O <=> D-Glucarate + NADH + H+ (R02957, EC 1.2.1.3). Catalysed by aldehyde dehydrogenase (NAD+): IL334_004532 (87956663), IL334_005850 (87957980), IL334_007904 (87960034); aldehyde dehydrogenase family 7 member A1: IL334_007536 (87959666).
  2,5-Dioxopentanoate <=> 2-Oxoglutarate. 2,5-Dioxopentanoate + NADP+ + H2O <=> 2-Oxoglutarate + NADPH + H+ (R00264, EC 1.2.1.3). Catalysed by aldehyde dehydrogenase (NAD+): IL334_004532, IL334_005850, IL334_007904.
  D-Arabinose <=> D-Arabinono-1,4-lactone. D-Arabinose + NAD+ <=> D-Arabinono-1,4-lactone + NADH + H+ (R01574, EC 1.1.1.116). Catalysed by D-arabinose 1-dehydrogenase: IL334_007392 (87959522).
